MapMan bin: Protein homeostasis > ubiquitin-proteasome system > ubiquitin-fold protein conjugation > Cullin-based ubiquitylation complexes > SKP1-CUL1-FBX (SCF) E3 ubiquitin ligase complexes > F-BOX substrate adaptor activities
Species: Carpinus fangiana
Database: MapMan bin assignment (PLAZA 5.0)
Identifier: 19.2.2.8.1.4
Parent bin: Protein homeostasis > ubiquitin-proteasome system > ubiquitin-fold protein conjugation > Cullin-based ubiquitylation complexes > SKP1-CUL1-FBX (SCF) E3 ubiquitin ligase complexes
Child terms with annotated genes: Protein homeostasis > ubiquitin-proteasome system > ubiquitin-fold protein conjugation > Cullin-based ubiquitylation complexes > SKP1-CUL1-FBX (SCF) E3 ubiquitin ligase complexes > F-BOX substrate adaptor activities > substrate adaptor (UFO) (1); Protein homeostasis > ubiquitin-proteasome system > ubiquitin-fold protein conjugation > Cullin-based ubiquitylation complexes > SKP1-CUL1-FBX (SCF) E3 ubiquitin ligase complexes > F-BOX substrate adaptor activities > substrate adaptor (EDL) (2); Protein homeostasis > ubiquitin-proteasome system > ubiquitin-fold protein conjugation > Cullin-based ubiquitylation complexes > SKP1-CUL1-FBX (SCF) E3 ubiquitin ligase complexes > F-BOX substrate adaptor activities > substrate adaptor (FBX) (51); Protein homeostasis > ubiquitin-proteasome system > ubiquitin-fold protein conjugation > Cullin-based ubiquitylation complexes > SKP1-CUL1-FBX (SCF) E3 ubiquitin ligase complexes > F-BOX substrate adaptor activities > substrate adaptor (RAE-like) (3)

Protein homeostasis > ubiquitin-proteasome system > ubiquitin-fold protein conjugation > Cullin-based ubiquitylation complexes > SKP1-CUL1-FBX (SCF) E3 ubiquitin ligase complexes > F-BOX substrate adaptor activities > substrate adaptor (UFO) (1):
Cfa001126

Protein homeostasis > ubiquitin-proteasome system > ubiquitin-fold protein conjugation > Cullin-based ubiquitylation complexes > SKP1-CUL1-FBX (SCF) E3 ubiquitin ligase complexes > F-BOX substrate adaptor activities > substrate adaptor (EDL) (2):
- Cfa006107
- Cfa007626

Protein homeostasis > ubiquitin-proteasome system > ubiquitin-fold protein conjugation > Cullin-based ubiquitylation complexes > SKP1-CUL1-FBX (SCF) E3 ubiquitin ligase complexes > F-BOX substrate adaptor activities > substrate adaptor (FBX) (51):
Cfa012064, Cfa007560, Cfa004036, Cfa020534, Cfa000353, Cfa000426, Cfa002328, Cfa020808, Cfa007008, Cfa009836, Cfa016617, Cfa018776, Cfa004698, Cfa003849, Cfa004057, Cfa016618, Cfa000091, Cfa019997, Cfa016970, Cfa007811, Cfa005525, Cfa016600, Cfa007654, Cfa007609, Cfa017653,
Cfa000922, Cfa014273, Cfa007709, Cfa007007, Cfa018056, Cfa009896, Cfa012294, Cfa007810, Cfa013621, Cfa006260, Cfa002144, Cfa005310, Cfa019148, Cfa007611, Cfa018393, Cfa015679, Cfa010889, Cfa007607, Cfa015192, Cfa015552, Cfa003137, Cfa004551, Cfa007562, Cfa016324, Cfa004695,
Cfa007564

Protein homeostasis > ubiquitin-proteasome system > ubiquitin-fold protein conjugation > Cullin-based ubiquitylation complexes > SKP1-CUL1-FBX (SCF) E3 ubiquitin ligase complexes > F-BOX substrate adaptor activities > substrate adaptor (RAE-like) (3):
Cfa017102 Cfa006657 Cfa011788
